Organism: Rattus norvegicus (translated from human by orthology)

Regulation collected from pathway and interaction resources:
Binding partners, no direction known: Tnrc6a [HINT, IntAct; PMID 19167051, 19324964, 19383768, 33961781]

Target: A0A8I5ZTW0
Identifier: A0A8I5ZTW0